Pyridoxine 5'-phosphate biosynthesis in Notoacmeibacter ruber

Class: Cofactor biosynthesis. Proteins placed by automatic annotation (unreviewed entries).

Sub-pathway: pyridoxine 5'-phosphate from D-erythrose 4-phosphate
Step 4 of 5: 4-hydroxythreonine-4-phosphate dehydrogenase (EC 1.1.1.262). Genes: pdxA (D8780_04895, A0A3L7JB24)
  4-(phosphooxy)-L-threonine + NAD(+) = 3-amino-2-oxopropyl phosphate + CO2 + NADH [RHEA:32275]
Step 5 of 5: pyridoxine 5'-phosphate synthase (EC 2.6.99.2). Genes: pdxJ (D8780_07910, A0A3L7JBX0)
  3-amino-2-oxopropyl phosphate + 1-deoxy-D-xylulose 5-phosphate = pyridoxine 5'-phosphate + phosphate + 2 H2O + H(+) [RHEA:15265]
